EMBL GEMs Acidovorax delafieldii CCH4 A2: Transport
Organism: Acidovorax delafieldii CCH4 A2
47 reactions and 23 genes.
The model file names no subsystems; reactions are grouped by the subsystem or pathway that their identifiers have in BiGG, VMH, KEGG or MetaCyc, so a group may be only a fragment of its pathway.

1. 2 Phosphoglycolate transport inout via proton symport
   H+ [extracellular space] + 2-Phosphoglycolate [extracellular space] ⇌ 2-Phosphoglycolate [cytosol] + H+ [cytosol]

2. Adenosine transport in via proton symport
   Adenosine [extracellular space] + H+ [extracellular space] → Adenosine [cytosol] + H+ [cytosol]
   Genes: WP_060978385.1

3. L-arabinose transport via proton symport
   L-Arabinose [extracellular space] + H+ [extracellular space] ⇌ L-Arabinose [cytosol] + H+ [cytosol]
   Genes: WP_060979287.1

4. L aspartate reversible transport via proton symport
   L-Aspartate [extracellular space] + H+ [extracellular space] ⇌ L-Aspartate [cytosol] + H+ [cytosol]
   Genes: WP_060978834.1

5. Cadmium transport out via ABC system, EC 3.6.3.46
   ATP [cytosol] + Cadmium [cytosol] + H2O [cytosol] → ADP [cytosol] + H+ [cytosol] + Phosphate [cytosol] + Cadmium [extracellular space]
   Genes: WP_060978292.1 or WP_060979598.1

6. Choline sulfate transport in via ABC system
   ATP [cytosol] + H2O [cytosol] + Choline sulfate [extracellular space] → ADP [cytosol] + H+ [cytosol] + Phosphate [cytosol] + Choline sulfate [cytosol]

7. Citrulline reversible transport via proton symport
   H+ [extracellular space] + L-Citrulline [extracellular space] ⇌ L-Citrulline [cytosol] + H+ [cytosol]

8. Citrate transport in via Ni complex
   Citrate [extracellular space] + H+ [extracellular space] + Nickel [extracellular space] → Citrate [cytosol] + H+ [cytosol] + Nickel [cytosol]

9. COAt
   CoA [extracellular space] ⇌ CoA [cytosol]

10. Copper export via ATPase, EC 3.6.3.4
   ATP [cytosol] + Cu2+ [cytosol] + H2O [cytosol] → ADP [cytosol] + H+ [cytosol] + Phosphate [cytosol] + Cu2+ [extracellular space]
   Genes: WP_017502066.1 or WP_060977702.1

11. Cytidine transport in via proton symport
   Cytidine [extracellular space] + H+ [extracellular space] → Cytidine [cytosol] + H+ [cytosol]
   Genes: WP_060978385.1

12. Diacetyl transport out via proton antiport
   H+ [extracellular space] + Diacetyl [cytosol] → H+ [cytosol] + Diacetyl [extracellular space]

13. Dextrin transport in via proton symport
   H+ [extracellular space] + Dextrin [extracellular space] → H+ [cytosol] + Dextrin [cytosol]

14. 1-deoxy-d-xyluose transport
   1-deoxy-D-xylulose [extracellular space] ⇌ 1-deoxy-D-xylulose [periplasm]

15. Fumarate reversible transport via symport
   Fumarate [extracellular space] + H+ [extracellular space] ⇌ Fumarate [cytosol] + H+ [cytosol]
   Genes: WP_060977075.1

16. D galactose transport in via proton symport
   D-Galactose [extracellular space] + H+ [extracellular space] → D-Galactose [cytosol] + H+ [cytosol]
   Genes: WP_060978955.1

17. D-galacturonate transport via proton symport, reversible
   D-Galacturonate [extracellular space] + H+ [extracellular space] ⇌ D-Galacturonate [cytosol] + H+ [cytosol]
   Genes: WP_060978711.1 or WP_099046519.1

18. D-gluconate transport via proton symport, reversible
   D-Gluconate [extracellular space] + H+ [extracellular space] ⇌ D-Gluconate [cytosol] + H+ [cytosol]

19. D-glucuronate transport via proton symport, reversible
   D-Glucuronate [extracellular space] + H+ [extracellular space] ⇌ D-Glucuronate [cytosol] + H+ [cytosol]
   Genes: WP_060978711.1 or WP_099046519.1

20. L glutamate transport via proton symport  reversible
   L-Glutamate [extracellular space] + H+ [extracellular space] ⇌ L-Glutamate [cytosol] + H+ [cytosol]
   Genes: WP_060978834.1

21. Na+/glutamate symport
   L-Glutamate [extracellular space] + Sodium [extracellular space] → L-Glutamate [cytosol] + Sodium [cytosol]
   Genes: WP_060978834.1

22. Glycine betaine transport via proton symport, reversible
   Glycine betaine [extracellular space] + H+ [extracellular space] ⇌ Glycine betaine [cytosol] + H+ [cytosol]

23. H2CO3TP
   Carbonic acid [extracellular space] ⇌ Carbonic acid [cytosol]

24. Bicarbonate transport via ABC
   ATP [cytosol] + H2O [cytosol] + Bicarbonate [extracellular space] → ADP [cytosol] + H+ [cytosol] + Bicarbonate [cytosol] + Phosphate [cytosol]

25. Hexadecanoate transport via proton symport
   H+ [periplasm] + Hexadecanoate (n-C16:0) [periplasm] → H+ [cytosol] + Hexadecanoate (n-C16:0) [cytosol]
   Genes: WP_060978775.1

26. Hexanesulfonate transport via ABC system
   ATP [cytosol] + H2O [cytosol] + Hexanesulfonate [extracellular space] → ADP [cytosol] + H+ [cytosol] + Phosphate [cytosol] + Hexanesulfonate [cytosol]

27. Indoleacetaldehyde transport  extracellular
   Indole 3 acetaldehyde [cytosol] ⇌ Indole 3 acetaldehyde [extracellular space]

28. Inositol transport in via proton symport
   H+ [extracellular space] + Myo-Inositol [extracellular space] ⇌ H+ [cytosol] + Myo-Inositol [cytosol]

29. L lysine transport out via proton antiport reversible
   L-Lysine [cytosol] + H+ [extracellular space] → H+ [cytosol] + L-Lysine [extracellular space]
   Genes: WP_060979998.1

30. L malate reversible transport via proton symport
   H+ [extracellular space] + L-Malate [extracellular space] ⇌ H+ [cytosol] + L-Malate [cytosol]
   Genes: WP_060977075.1

31. Malate transport via diffusion (periplasm to cytosol)
   H+ [periplasm] + L-Malate [periplasm] ⇌ H+ [cytosol] + L-Malate [cytosol]

32. MALTHPabc
   ATP [cytosol] + H2O [cytosol] + Maltoheptaose [extracellular space] → ADP [cytosol] + H+ [cytosol] + Maltoheptaose [cytosol] + Phosphate [cytosol]

33. Magnesium transport in/out via permease (no H+)
   Magnesium [extracellular space] → Magnesium [cytosol]
   Genes: WP_060979185.1 or WP_060980098.1

34. Manganese transport in via proton symport
   H+ [extracellular space] + Mn2+ [extracellular space] → H+ [cytosol] + Mn2+ [cytosol]
   Genes: WP_060977249.1

35. Sodium proton antiporter (H:NA is 2)
   Sodium [cytosol] + 2 H+ [extracellular space] → 2 H+ [cytosol] + Sodium [extracellular space]
   Genes: WP_060979742.1

36. O-antigen unit (O5) translocase
   H+ [periplasm] + Undecaprenyl diphosphate galactose-rhamnose-mannose-abequose-acetyl [cytosol] → H+ [cytosol] + Undecaprenyl diphosphate galactose-rhamnose-mannose-abequose-acetyl [periplasm]

37. O-antigen unit (O5) translocase
   Undecaprenyl diphosphate galactose-rhamnose-mannose-abequose-acetyl [periplasm] → Undecaprenyl diphosphate galactose-rhamnose-mannose-abequose-acetyl [extracellular space]

38. Octadecanoate transport via proton symport
   H+ [periplasm] + Octadecanoate (n-C18:0) [periplasm] → H+ [cytosol] + Octadecanoate (n-C18:0) [cytosol]
   Genes: WP_060978132.1

39. Octadecenoate transport via proton symport
   H+ [periplasm] + Octadecenoate (n-C18:1) [periplasm] → H+ [cytosol] + Octadecenoate (n-C18:1) [cytosol]
   Genes: WP_060978132.1

40. Pdima translocase
   Phthiocerol dimycocerosate A (Mtb) [cytosol] → Phthiocerol dimycocerosate A (Mtb) [extracellular space]

41. Phosphate transport via ABC system, EC 3.6.3.27
   ATP [cytosol] + H2O [cytosol] + Phosphate [extracellular space] → ADP [cytosol] + H+ [cytosol] + 2 Phosphate [cytosol]
   Genes: WP_023838590.1 or (WP_023838590.1 and WP_060977223.1 and WP_060977224.1 and WP_060977301.1)

42. SKMt2
   H+ [extracellular space] + Shikimate [extracellular space] ⇌ H+ [cytosol] + Shikimate [cytosol]
   Genes: WP_060978515.1

43. Sulfur diffusion
   Sulfur [extracellular space] ⇌ Sulfur [cytosol]
   Genes: none (spontaneous)

44. Thymidine transport in via proton symport
   H+ [extracellular space] + Thymidine [extracellular space] → H+ [cytosol] + Thymidine [cytosol]
   Genes: WP_060978385.1

45. D-xylose transport in via proton symport
   H+ [extracellular space] + D-Xylose [extracellular space] → H+ [cytosol] + D-Xylose [cytosol]

46. Citrate transport in via Co complex
   Citrate [extracellular space] + Co2+ [extracellular space] + H+ [extracellular space] → Citrate [cytosol] + Co2+ [cytosol] + H+ [cytosol]

47. Cobalt (Co+2) transport via diffusion (extracellular to cytoplasm)
   Co2+ [cytosol] ⇌ Co2+ [extracellular space]
   Genes: WP_060979185.1